Histidine biosynthesis in Dermabacter vaginalis AD1-86

Genome GCF_001678905.1 (Actinomycetota); 3 of 11 orthologous groups present.

- PrsA, Phosphoribosylpyrophosphate synthetase (COG0462; EC 2.7.6.1): DAD186_RS04360 (WP_065247658.1, 326 aa)
- HisA, Phosphoribosylformimino-5-aminoimidazole carboxamide ribonucleotide (ProFAR) isomerase (COG0106; EC 5.3.1.16): DAD186_RS07825 (WP_065248187.1, 254 aa)
- HIS2, Histidinol phosphatase, PHP family (COG1387; EC 3.1.3.15): DAD186_RS00345 (WP_065247030.1, 567 aa)
Not found in this genome: HisG (COG0040), HisI2 (COG0140), HisI1 (COG0139), HisF (COG0107), HisH (COG0118), HisB2 (COG0131), HisB1/GmhB (COG0241), HisD (COG0141)
